One subsystem of AGORA2 Rothia mucilaginosa M508, a genome-scale metabolic model of Rothia mucilaginosa M508, version 2.01: 18 reactions and 5 genes.

- L-alanyl-L-aspartate + Water <=> L-alanine + L-aspartate in the cytosol. Hydrolysis of L-alanyl-L-aspartate (EC 3.4.11.23), encoded by (HMPREF0737_RS06160 or HMPREF0737_RS02405) or HMPREF0737_RS03495 or (HMPREF0737_RS04980 or HMPREF0737_RS04075).
- L-alanyl-L-glutamine + Water <=> L-alanine + L-glutamine in the cytosol. Hydrolysis of L-alanyl-L-glutamine (EC 3.4.11.23), encoded by (HMPREF0737_RS02405 or HMPREF0737_RS06160) or HMPREF0737_RS03495 or (HMPREF0737_RS04075 or HMPREF0737_RS04980).
- L-alanyl-L-glutamate + Water <=> L-alanine + L-glutamate in the cytosol. Hydrolysis of L-alanyl-L-glutamate (EC 3.4.11.23), encoded by (HMPREF0737_RS02405 or HMPREF0737_RS06160) or HMPREF0737_RS03495 or (HMPREF0737_RS04980 or HMPREF0737_RS04075).
- L-alanylglycine + Water <=> L-alanine + Glycine in the cytosol. Hydrolysis of L-alanylglycine (EC 3.4.11.23), encoded by (HMPREF0737_RS06160 or HMPREF0737_RS02405) or HMPREF0737_RS03495 or (HMPREF0737_RS04980 or HMPREF0737_RS04075).
- L-alanyl-L-histidine + Water <=> L-alanine + L-histidine in the cytosol. Hydrolysis of L-alanyl-L-histidine (EC 3.4.11.23), encoded by (HMPREF0737_RS06160 or HMPREF0737_RS02405) or HMPREF0737_RS03495 or (HMPREF0737_RS04075 or HMPREF0737_RS04980).
- L-alanyl-L-leucine + Water <=> L-alanine + L-leucine in the cytosol. Hydrolysis of L-alanyl-L-leucine (EC 3.4.11.23), encoded by (HMPREF0737_RS02405 or HMPREF0737_RS06160) or HMPREF0737_RS03495 or (HMPREF0737_RS04075 or HMPREF0737_RS04980).
- L-alanyl-L-threonine + Water <=> L-alanine + L-threonine in the cytosol. Hydrolysis of L-alanyl-L-threonine (EC 3.4.11.23), encoded by (HMPREF0737_RS06160 or HMPREF0737_RS02405) or HMPREF0737_RS03495 or (HMPREF0737_RS04980 or HMPREF0737_RS04075).
- Water + L-methionyl-L-alanine <=> L-alanine + L-methionine in the cytosol. Hydrolysis of L-methionyl-L-alanine (EC 3.4.11.23), encoded by (HMPREF0737_RS06160 or HMPREF0737_RS02405) or HMPREF0737_RS03495 or (HMPREF0737_RS04075 or HMPREF0737_RS04980).
- Glycyl-L-methionine + Water <=> Glycine + L-methionine in the cytosol. Hydrolysis of Glycyl-L-methionine (EC 3.4.11.23), encoded by (HMPREF0737_RS02405 or HMPREF0737_RS06160) or HMPREF0737_RS03495 or (HMPREF0737_RS04075 or HMPREF0737_RS04980).
- Glycyl-L-asparagine + Water <=> L-asparagine + Glycine in the cytosol. Hydrolysis of Glycyl-L-asparagine (EC 3.4.11.23), encoded by (HMPREF0737_RS06160 or HMPREF0737_RS02405) or HMPREF0737_RS03495 or (HMPREF0737_RS04075 or HMPREF0737_RS04980).
- Glycyl-L-aspartate + Water <=> L-aspartate + Glycine in the cytosol. Hydrolysis of Glycyl-L-aspartate (EC 3.4.11.23), encoded by (HMPREF0737_RS06160 or HMPREF0737_RS02405) or HMPREF0737_RS03495 or (HMPREF0737_RS04980 or HMPREF0737_RS04075).
- Glycyl-L-glutamine + Water <=> L-glutamine + Glycine in the cytosol. Hydrolysis of Glycyl-L-glutamine (EC 3.4.11.23), encoded by (HMPREF0737_RS02405 or HMPREF0737_RS06160) or HMPREF0737_RS03495 or (HMPREF0737_RS04980 or HMPREF0737_RS04075).
- Glycyl-L-glutamate + Water <=> L-glutamate + Glycine in the cytosol. Hydrolysis of Glycyl-L-glutamate (EC 3.4.11.23), encoded by (HMPREF0737_RS06160 or HMPREF0737_RS02405) or HMPREF0737_RS03495 or (HMPREF0737_RS04980 or HMPREF0737_RS04075).
- Glycylleucine + Water <=> Glycine + L-leucine in the cytosol. Hydrolysis of Glycylleucine (EC 3.4.11.2), encoded by (HMPREF0737_RS02405 or HMPREF0737_RS06160) or HMPREF0737_RS03495 or (HMPREF0737_RS04980 or HMPREF0737_RS04075).
- Glycylphenylalanine + Water <=> Glycine + L-phenylalanine in the cytosol. Hydrolysis of Glycylphenylalanine (EC 3.4.11.2), encoded by (HMPREF0737_RS06160 or HMPREF0737_RS02405) or HMPREF0737_RS03495 or (HMPREF0737_RS04980 or HMPREF0737_RS04075).
- Glycylproline + Water <=> Glycine + L-proline in the cytosol. Hydrolysis of Prolylglycine (EC 3.4.13.18), encoded by (HMPREF0737_RS06160 or HMPREF0737_RS02405) or HMPREF0737_RS03495 or (HMPREF0737_RS04075 or HMPREF0737_RS04980).
- Glycyl-L-tyrosine + Water <=> Glycine + L-tyrosine in the cytosol. Hydrolysis of Glycyl-L-tyrosine (EC 3.4.11.23), encoded by (HMPREF0737_RS02405 or HMPREF0737_RS06160) or HMPREF0737_RS03495 or (HMPREF0737_RS04075 or HMPREF0737_RS04980).
- Gly-Cys + Water => L-cysteine + Glycine in the cytosol. Gly-Cys aminopeptidase, encoded by (HMPREF0737_RS02405 or HMPREF0737_RS06160) or HMPREF0737_RS03495 or (HMPREF0737_RS04980 or HMPREF0737_RS04075).

Genes: HMPREF0737_RS06160, HMPREF0737_RS02405, HMPREF0737_RS03495, HMPREF0737_RS04980, HMPREF0737_RS04075

Subsystem: Peptide metabolism